# Steroid degradation - Shewanella yunxiaonensis
KEGG pathway syk00984
Organism: Shewanella yunxiaonensis (Prokaryotes > Bacteria > other Gammaproteobacteria > Shewanella)
Derived from the reference map by orthology, which does not show that the pathway is active here.
Class: Metabolism > Xenobiotics biodegradation and metabolism

Reactions:
  3-[(3aS,4S,5R,7aS)-5-Hydroxy-7a-methyl-1-oxooctahydro-1H-inden-4-yl]-3-oxopropanoyl-CoA => Acetyl-CoA + (3aS,4S,5R,7aS)-5-Hydroxy-7a-methyl-1-oxooctahydro-1H-indene-4-carboxyl-CoA. 3-[(3aS,4S,5R,7aS)-5-Hydroxy-7a-methyl-1-oxooctahydro-1H-inden-4-yl]-3-oxopropanoyl-CoA + CoA <=> (3aS,4S,5R,7aS)-5-Hydroxy-7a-methyl-1-oxooctahydro-1H-indene-4-carboxyl-CoA + Acetyl-CoA (R13479, EC 2.3.1.16). Catalysed by acetyl-CoA acyltransferase: fadA (KDN34_00055), fadI (KDN34_10240).
  9-Carboxy-6-methyl-3,7-dioxononanoyl-CoA => Acetyl-CoA + 7-Carboxy-4-methyl-5-oxoheptanoyl-CoA. 9-Carboxy-6-methyl-3,7-dioxononanoyl-CoA + CoA <=> 7-Carboxy-4-methyl-5-oxoheptanoyl-CoA + Acetyl-CoA (R13483, EC 2.3.1.16). Catalysed by acetyl-CoA acyltransferase: fadA, fadI.
  3,24-Dioxocholest-4-en-26-oyl-CoA => Propanoyl-CoA + 3-Oxochol-4-en-24-oyl-CoA. 3,24-Dioxocholest-4-en-26-oyl-CoA + CoA <=> 3-Oxochol-4-en-24-oyl-CoA + Propanoyl-CoA (R13467, EC 2.3.1.16). Catalysed by acetyl-CoA acyltransferase: fadA, fadI.
  3,22-Dioxochol-4-en-24-oyl-CoA => Acetyl-CoA + 3-Oxopregnene-20-carboxyl-CoA. 3,22-Dioxochol-4-en-24-oyl-CoA + CoA <=> 3-Oxopregnene-20-carboxyl-CoA + Acetyl-CoA (R13471, EC 2.3.1.16). Catalysed by acetyl-CoA acyltransferase: fadA, fadI.
